EMBL GEMs Lentzea albida DSM 44437, a genome-scale metabolic model of Lentzea albida DSM 44437: subsystems with one or two reactions
The model file names no subsystems; reactions are grouped by the subsystem or pathway that their identifiers have in BiGG, VMH, KEGG or MetaCyc, so a group may be only a fragment of its pathway.

Benzoate degradation
- Coenzyme A + 3-Oxoadipyl-CoA → Acetyl-CoA + Succinyl-CoA in the cytosol. 3-oxoadipyl-CoA thiolase (EC 2.3.1.174), encoded by WP_089910225.1 or WP_089916060.1 or WP_089918025.1.

Urea cycle and metabolism of amino groups
- 4-Aminobutanal + H2O + Nicotinamide adenine dinucleotide phosphate → 4-Aminobutanoate + 2 H+ + Nicotinamide adenine dinucleotide phosphate - reduced in the cytosol. 4-Aminobutyraldehyde:NAD+ oxidoreductase (EC 1.2.1.3), encoded by WP_089911292.1.

Aminosugars metabolism
- N-Acetyl-D-glucosamine 6-phosphate ⇌ N-Acetyl-D-glucosamine 1-phosphate in the cytosol. Phosphoacetylglucosamine mutase (EC 5.4.2.3), encoded by WP_089915186.1.

Purine synthesis
- Adenosine + GTP → AMP + GDP + H+ in the cytosol. Adenosine kinase, encoded by WP_089922541.1.
- Adenosine + DGTP → AMP + DGDP + H+ in the cytosol. Adenosine kinase, encoded by WP_089922541.1.

Transport of unknown mechanism
- Acetamide [extracellular space] ⇌ Acetamide [cytosol]. Acetamide transport, extracellular, no gene assigned.

Thiamine metabolism
- 5-amino-1-(5-phospho-D-ribosyl)imidazole + 2 H+ → 4-Amino-5-hydroxymethyl-2-methylpyrimidine + Glycolaldehyde + Phosphate in the cytosol. 4 amino 5 hydroxymethyl 2 methylpyrimidine synthetase, encoded by WP_089910313.1.

IMP Biosynthesis
- 5-amino-1-(5-phospho-D-ribosyl)imidazole + CO2 ⇌ 5-amino-1-(5-phospho-D-ribosyl)imidazole-4-carboxylate + H+ in the cytosol. Phosphoribosylaminoimidazole carboxylase (EC 4.1.1.21), encoded by (WP_089914663.1 and WP_089915654.1) or (WP_089914663.1 and WP_089915674.1).

Glycerolipid metabolism
- D-Glyceraldehyde + H+ + Nicotinamide adenine dinucleotide phosphate - reduced → Glycerol + Nicotinamide adenine dinucleotide phosphate in the cytosol. Alcohol dehydrogenase  glycerol  NADP (EC 1.1.1.72), encoded by WP_089910734.1.
- D-Glyceraldehyde + H2O + Nicotinamide adenine dinucleotide → (R)-Glycerate + 2 H+ + Nicotinamide adenine dinucleotide - reduced in the cytosol. D-Glyceraldehyde dehydrogenase (EC 1.2.1.3), encoded by WP_089911292.1 or WP_089914820.1 or WP_089925814.1 or WP_089928137.1.

1 2 Propanediol Catabolism
- H+ + Nicotinamide adenine dinucleotide - reduced + Propanal ⇌ Nicotinamide adenine dinucleotide + 1-Propanol in the cytosol. Alcohol dehydrogenase Propanal (EC 1.1.1.202), encoded by WP_089923345.1.
- Coenzyme A + Nicotinamide adenine dinucleotide + Propanal ⇌ H+ + Nicotinamide adenine dinucleotide - reduced + Propanoyl-CoA in the cytosol. Methylmalonate-semialdehyde dehydrogenase (propanol) (EC 1.2.1.87), encoded by WP_089918758.1.

Ubiquinone Biosynthesis
- 2-Demethylmenaquinone 8 + S-Adenosyl-L-methionine + H+ → S-Adenosyl-L-homocysteine + Menaquinol 8 in the cytosol. S-adenosylmethione:2-demthylmenaquinone methyltransferase (menaquinone 8), encoded by WP_089915539.1.

Glycine, serine and threonine metabolism
- Betaine aldehyde + H2O + Nicotinamide adenine dinucleotide → Glycine betaine + 2 H+ + Nicotinamide adenine dinucleotide - reduced in the cytosol. Betaine-aldehyde dehydrogenase (EC 1.2.1.8), encoded by WP_089921106.1 or WP_089921756.1 or WP_089923014.1.
- Glycine + H+ + Lipoylprotein → CO2 + S Aminomethyldihydrolipoylprotein in the cytosol. Glycine-cleavage complex (EC 1.4.4.2), encoded by WP_089913854.1.

Alternate Carbon and Nitrogen source, Amines and Polyamines Metabolism
- Betaine aldehyde + H2O + Nicotinamide adenine dinucleotide phosphate → Glycine betaine + 2 H+ + Nicotinamide adenine dinucleotide phosphate - reduced in the cytosol. Betaine-aldehyde dehydrogenase (EC 1.2.1.8), encoded by WP_089921756.1.

Butanoate metabolism
- Nicotinamide adenine dinucleotide + R R 2 3 Butanediol ⇌ H+ + Nicotinamide adenine dinucleotide - reduced + R Acetoin in the cytosol. R R  butanediol dehydrogenase (EC 1.1.1.4), encoded by WP_089919585.1.
- CO2 + H2O ⇌ H+ + Bicarbonate in the cytosol. HCO3 equilibration reaction (EC 4.2.1.1), encoded by WP_089908365.1 or WP_089917136.1 or WP_089917160.1 (can also be spontaneous).

Folate biosynthesis
- Dihydroneopterin → Glycolaldehyde + 2 Amino 4 hydroxy 6 hydroxymethyl 7 8 dihydropteridine in the cytosol. Dihydroneopterin aldolase, no gene assigned.

UTP/CTP de novo Synthesis
- (S)-Dihydroorotate + Menaquinone 6 ⇌ Orotate + Menaquinol 6 in the cytosol. DHORD3 (EC 1.3.3.1), encoded by WP_089917328.1.

Phenylacetyl-CoA pathway
- Coenzyme A + 2 H2O + 1,2-Dihydroxy-1,2-dihydrophenylacetyl-CoA → (3S)-3-Hydroxyadipyl-CoA + Acetyl-CoA + H+ + H2 in the cytosol. 1,2-Dihydroxy-1,2-dihydrophenylacetyl-CoA Hydratase/Isomerase/Ketothiolase complex, encoded by (WP_089909736.1 and WP_089910225.1 and WP_089916074.1) or (WP_089909736.1 and WP_089916060.1 and WP_089916923.1).

Riboflavin metabolism
- GTP + 3 H2O → Formate + 2 H+ + Diphosphate + 2 5 Diamino 6 hydroxy 4 5 phosphoribosylamino pyrimidine in the cytosol. GTP cyclohydrolase II, encoded by WP_089912269.1 or WP_089917975.1.
- H+ + H2O + 2 5 Diamino 6 hydroxy 4 5 phosphoribosylamino pyrimidine → 5-Amino-6-(5'-phosphoribosylamino)uracil + Ammonium in the cytosol. Diaminohydroxyphosphoribosylaminopyrimidine deaminase, encoded by WP_089912711.1.

Methane metabolism
- Formate + Nicotinamide adenine dinucleotide → CO2 + Nicotinamide adenine dinucleotide - reduced in the cytosol. Formate dehydrogenase (EC 1.2.1.2), encoded by WP_089919919.1 and WP_089922230.1.

Wood Ljungadhl Pathway
- CO2 + H+ + Ferredoxin (reduced form 4:2) → Formate + Ferredoxin (oxidized form 4:2) in the cytosol. Formate Dehydrogenase(Ferredoxin dependent), encoded by WP_089911744.1 or WP_089920270.1.

Photosynthesis
- H+ + Nicotinamide adenine dinucleotide phosphate + 2 Reduced ferredoxin ⇌ Nicotinamide adenine dinucleotide phosphate - reduced + 2 Oxidized ferredoxin in the cytosol. Ferredoxin---NADP+ reductase (EC 1.18.1.2), no gene assigned.

Respiratory chain
- Nicotinamide adenine dinucleotide phosphate + Reduced ferredoxin ⇌ H+ + Nicotinamide adenine dinucleotide phosphate - reduced + Oxidized ferredoxin in the cytosol. FRDO (EC 1.18.1.2), encoded by WP_089915483.1 and WP_089915486.1.

One carbon pool by folate
- 5,6,7,8-Tetrahydrofolate + S Aminomethyldihydrolipoylprotein → 5,10-Methylenetetrahydrofolate + Ammonium + Dihydrolipolprotein in the cytosol. Glycine cleavage complex (EC 2.1.2.10), encoded by WP_089917094.1 or (WP_089913878.1 and WP_089917094.1).

Putative Transporters
- D-Glucarate [extracellular space] + H+ [extracellular space] ⇌ D-Glucarate [cytosol] + H+ [cytosol]. D-glucarate transport via proton symport, reversible, no gene assigned.
- H+ [extracellular space] + Phenylpropanoate [extracellular space] ⇌ H+ [cytosol] + Phenylpropanoate [cytosol]. 3-phenylpropionate transport via proton symport, reversible, no gene assigned.

Glucan Metabolism
- 3 H2O + Beta-1,3/1,4-glucan (Barley, n=4, Glc beta1->3,4 Glc) → 4 D-Glucose in the cytosol. Glucan hydrolysis by beta-1,4- and beta-1,3 glucosidase, encoded by WP_089916438.1 or WP_089919979.1 or WP_089920096.1.
- 5 H2O + Beta-1,3/1,4-glucan (Barley, n=6, Glc beta1->3,4 Glc) → 6 D-Glucose in the cytosol. Glucan hydrolysis by beta-1,4- and beta-1,3 glucosidase, encoded by WP_089916438.1 or WP_089919979.1 or WP_089920096.1.

Calvin cycle/Pentose phosphate pathway
- (R)-S-Lactoylglutathione ⇌ Reduced glutathione + Methylglyoxal in the cytosol. Glyoxalase I; Ni-dependent (EC 4.4.1.5), encoded by WP_089925831.1.

Terpenoid backbone biosynthesis
- Hydroxymethylglutaryl CoA → Acetoacetate + Acetyl-CoA in the cytosol. Hydroxymethylglutaryl-CoA lyase (EC 4.1.3.4), encoded by WP_089914714.1.

Fatty acid elongation
- Acetyl-CoA + 20 H+ + 7 Malonyl-CoA + 14 Nicotinamide adenine dinucleotide phosphate - reduced → 7 CO2 + 8 Coenzyme A + 6 H2O + Hexadecanoate (n-C16:0) + 14 Nicotinamide adenine dinucleotide phosphate in the cytosol. B-ketoacyl synthetase (palmitate, n-C16:0) (EC 2.3.1.85), encoded by WP_089922472.1 and WP_089927953.1.

Channel-type facilitator
- Potassium [cytosol] + H+ [extracellular space] → H+ [cytosol] + Potassium [extracellular space]. Potassium transport out via proton antiport, encoded by WP_089922946.1.
- Nitrite [cytosol] → Nitrite [extracellular space]. Nitrite transport, extracellular, encoded by WP_089909927.1.

Laminarine Metabolism
- H2O + Laminaribiose → 2 D-Glucose in the cytosol. Laminaribiase, encoded by WP_089919979.1 or WP_089920096.1.
- 14 H2O + Laminarin (n=30 repeat units, beta -1,3 glc) → 15 Laminaribiose in the extracellular space. Laminarinase (extracellular), encoded by WP_089916438.1.

Inositol phosphate metabolism
- D-Glucose 6-phosphate → 1D-myo-Inositol 1-phosphate in the cytosol. Myo Inositol 1 phosphate synthase (EC 5.5.1.4), encoded by WP_089919046.1.

Inositol Metabolism
- Coenzyme A + Malonate semialdehyde + Nicotinamide adenine dinucleotide → Acetyl-CoA + CO2 + Nicotinamide adenine dinucleotide - reduced in the cytosol. Methylmalonate-semialdehyde dehydrogenase (malonic semialdehyde) (EC 1.2.1.27), encoded by WP_089918758.1.

Mannitol Metabolism
- Nicotinamide adenine dinucleotide + D-Mannitol → D-Fructose + H+ + Nicotinamide adenine dinucleotide - reduced in the cytosol. Mannitol dehydrogenase (fructose) (EC 1.1.1.67), encoded by WP_089916848.1.
- Nicotinamide adenine dinucleotide + D-Mannitol ⇌ H+ + D-Mannose + Nicotinamide adenine dinucleotide - reduced in the cytosol. Mannitol dehydrogenase (EC 1.1.1.255), encoded by WP_089916848.1.

Sugar Metabolism
- Maltoheptaose → Maltooligosyltrehalose in the cytosol. MOTS, encoded by WP_089916741.1.
- H2O + Maltooligosyltrehalose → Maltopentaose + Trehalose in the cytosol. MOTH, encoded by WP_089916739.1.

Energy Metabolism
- 3 H+ [cytosol] + Nicotinamide adenine dinucleotide - reduced [cytosol] + Ubiquinone [cytosol] → Nicotinamide adenine dinucleotide [cytosol] + 2 H+ [extracellular space] + Ubiquinol [cytosol]. NADH dehydrogenase, encoded by WP_089919969.1.

Nicotinate and nicotinamide metabolism
- H+ + Nicotinate + 5-Phospho-alpha-D-ribose 1-diphosphate → Nicotinate D-ribonucleotide + Diphosphate in the cytosol. NAPRTase (EC 2.4.2.11), encoded by WP_089921968.1.

Purine metabolism
- ATP + IDP → ADP + ITP in the cytosol. Nucleoside diphosphate kinase  ATPIDP (EC 2.7.4.6), encoded by WP_089928249.1.

Other
- H+ + Ammonia ⇌ Ammonium in the cytosol. Ammomnium proton dissociation, spontaneous (no gene).

Biomass and maintenance functions
- ATP + H2O → ADP + H+ + Phosphate in the cytosol. Nucleoside-triphosphatase (ATP) (EC 3.6.4.9), encoded by WP_089912058.1 or WP_089914470.1 or WP_089918559.1.
- ATP + H2O → ADP + H+ + Phosphate in the cytosol. ATP maintenance requirement (EC 3.6.1.15, 3.6.1.3, 3.6.1.5), spontaneous (no gene).

Gluconeogenesis
- H+ + Pyruvate + Lipoamide → CO2 + S-Acetyldihydrolipoamide in the cytosol. Pyruvate dehydrogenase (lipoamide) (EC 1.2.4.1), encoded by WP_089921599.1 or (WP_089916099.1 and WP_089918460.1).
- Coenzyme A + S-Acetyldihydrolipoamide ⇌ Acetyl-CoA + Dihydrolipoamide in the cytosol. Pyruvate dehydrogenase (dihydrolipoamide) reversible (EC 2.3.1.12), encoded by WP_089916094.1.

Phenylalanine metabolism
- H2 + O2 + Phenylacetyl-CoA → 1,2-Dihydroxy-1,2-dihydrophenylacetyl-CoA in the cytosol. Phenylacetyl-CoA oxygenase/reductase, encoded by (WP_089915550.1 and WP_089915553.1 and WP_089915556.1 and WP_089915559.1 and WP_089916063.1) or (WP_089915550.1 and WP_089915556.1 and WP_089915559.1 and WP_089916063.1 and WP_089916066.1).

Respiration
- ATP + Diphosphate → ADP + Inorganic triphosphate in the cytosol. Polyphosphate kinase, encoded by WP_089923300.1 or WP_089925756.1.
- ATP + Phosphate → ADP + Diphosphate in the cytosol. Polyphosphate kinase, encoded by WP_089923300.1.

CoA Biosynthesis
- D-4'-Phosphopantothenate + ATP + L-Cysteine → N-((R)-4-Phosphopantothenoyl)-L-cysteine + AMP + H+ + Diphosphate in the cytosol. 4'-Phosphopantothenate:L-cysteine ligase (EC 6.3.2.5), encoded by WP_089912320.1.

Vitamin B6 metabolism
- O2 + Pyridoxine → Hydrogen peroxide + Pyridoxal in the cytosol. Pyridoxine oxidase (EC 1.4.3.5), encoded by WP_089908901.1 or WP_089915167.1.

Pyridoxine Metabolism
- 2 Hydrogen peroxide + Pyridoxamine → 2 H2O + Ammonium + 0.5 O2 + Pyridoxal in the cytosol. Pyridoxal oxidase (EC 1.4.3.5), encoded by WP_089908901.1.

ATP-driven transport
- ATP [cytosol] + H2O [cytosol] + Raffinose [extracellular space] → ADP [cytosol] + H+ [cytosol] + Phosphate [cytosol] + Raffinose [cytosol]. Raffinose transport via ABC system (import), encoded by WP_089908376.1 and WP_089908379.1 and WP_089910331.1.

Nucleotides
- ATP + H+ + Sulfate → Adenosine 5'-phosphosulfate + Diphosphate in the cytosol. Sulfate adenylyltransferase (EC 2.7.7.4), encoded by (WP_089919360.1 and WP_089919362.1) or (WP_089919362.1 and WP_089922309.1).

Secondary transporters
- H+ [extracellular space] + D-Sorbitol [extracellular space] → H+ [cytosol] + D-Sorbitol [cytosol]. D sorbitol transport in via proton symport, no gene assigned.

Cofactor Metabolism
- Isochorismate + Succinic semialdehyde → 2-Succinyl-6-hydroxy-2,4-cyclohexadiene-1-carboxylate + Pyruvate in the cytosol. SHCHCS, encoded by WP_089915580.1.
- Fe2+ + Sirohydrochlorin 2 → 2 H+ + Siroheme in the cytosol. SHCHF2, encoded by WP_089917432.1.

Glycogen and sucrose metabolism
- D-Fructose 6-phosphate + UDPglucose → H+ + Sucrose 6-phosphate + UDP in the cytosol. Sucrose phosphate synthase (EC 2.4.1.14), encoded by WP_089927861.1.

Lipopolysaccharide biosynthesis
- DTDP-L-rhamnose + Nicotinamide adenine dinucleotide phosphate ⇌ DTDP-4-dehydro-6-deoxy-L-mannose + H+ + Nicotinamide adenine dinucleotide phosphate - reduced in the cytosol. DTDP-4-dehydrorhamnose reductase (EC 1.1.1.133), no gene assigned.

Cofactor and Prosthetic Group Metabolism
- Hydrogen peroxide + Reduced thioredoxin → 2 H2O + Oxidized thioredoxin in the cytosol. Hydrogen peroxide reductase (thioredoxin) (EC 1.11.1.16), encoded by WP_089920991.1 or (WP_089921985.1 and WP_089927392.1) or (WP_089921985.1 and WP_089927914.1).

Tryptophan metabolism
- 2-Oxoglutarate + L-Tryptophan ⇌ L-Glutamate + Indolepyruvate in the cytosol. Tryptophan transaminase (EC 2.6.1.27), encoded by WP_089910691.1 or WP_089918912.1 or WP_089923688.1 or WP_089927386.1.

Aminosugar metabolism
- H2O + UDP-N-acetyl-D-glucosamine → N-Acetyl-D-mannosamine + H+ + UDP in the cytosol. UDP-N-acetyl-D-glucosamine 2-epimerase (Hydrolysis) (EC 5.1.3.7), encoded by WP_089919401.1 or WP_089921966.1.

Aromatic Compounds Degradation, Toluene Pathway
- H+ + Nicotinamide adenine dinucleotide - reduced + O2 + Toluene → H2O + Nicotinamide adenine dinucleotide + Benzyl alcohol in the cytosol. Toluene monooxygenase  pWW0 (EC 1.14.13, 1.14.13.), no gene assigned.